Pathway: Monobactam biosynthesis - Tenacibaculum retecalamus
KEGG pathway trt00261
Organism: Tenacibaculum retecalamus (Prokaryotes > Bacteria > Bacteroidota > Tenacibaculum)
The steps and any description are KEGG's general ones. This genome's genes are matched to them by orthology.
Only part of this genome's gene assignments is listed here.
Class: Metabolism > Biosynthesis of other secondary metabolites

## Reactions
L-Aspartate => 4-Phospho-L-aspartate. ATP + L-Aspartate <=> ADP + 4-Phospho-L-aspartate (R00480, EC 2.7.2.4). Catalysed by aspartate kinase: PG912_00755; bifunctional aspartokinase / homoserine dehydrogenase 1: thrA (PG912_05465), thrA (PG912_06180).
Sulfate => Adenylyl sulfate. ATP + Sulfate <=> Diphosphate + Adenylyl sulfate (R00529, EC 2.7.7.4). Catalysed by sulfate adenylyltransferase subunit 1: PG912_05495; sulfate adenylyltransferase subunit 2: cysD (PG912_05490).
Pyruvate + L-Aspartate 4-semialdehyde => (2S,4S)-4-Hydroxy-2,3,4,5-tetrahydrodipicolinate. L-Aspartate 4-semialdehyde + Pyruvate <=> (2S,4S)-4-Hydroxy-2,3,4,5-tetrahydrodipicolinate + H2O (R10147, EC 4.3.3.7). Catalysed by 4-hydroxy-tetrahydrodipicolinate synthase: dapA (PG912_09090).
(2S,4S)-4-Hydroxy-2,3,4,5-tetrahydrodipicolinate => 2,3,4,5-Tetrahydrodipicolinate. 2,3,4,5-Tetrahydrodipicolinate + NAD+ + H2O <=> (2S,4S)-4-Hydroxy-2,3,4,5-tetrahydrodipicolinate + NADH + H+ (R04198, EC 1.17.1.8). Catalysed by 4-hydroxy-tetrahydrodipicolinate reductase: dapB (PG912_04605).
(2S,4S)-4-Hydroxy-2,3,4,5-tetrahydrodipicolinate => 2,3,4,5-Tetrahydrodipicolinate. 2,3,4,5-Tetrahydrodipicolinate + NADP+ + H2O <=> (2S,4S)-4-Hydroxy-2,3,4,5-tetrahydrodipicolinate + NADPH + H+ (R04199, EC 1.17.1.8). Catalysed by 4-hydroxy-tetrahydrodipicolinate reductase: dapB.

## Other genes on the map
PG912_13190: aspartate-semialdehyde dehydrogenase [K00133; EC 1.2.1.11]
